Ruegeria pomeroyi DSS-3: enzymatic reactions outside pathways, EC 2.8

Source: RPOM246200Cyc

Reactions:
- 2 S-adenosyl-L-methionine + an N6-L-threonylcarbamoyladenine37 in tRNA + a sulfurated [sulfur carrier] + a reduced two electron carrier => a 2-methylsulfanyl-N6-L-threonylcarbamoyladenine37 in tRNA + S-adenosyl-L-homocysteine + an unsulfurated [sulfur carrier] + 5'-deoxyadenosine + L-methionine + an oxidized electron carrier + 2 H+ (EC 2.8.4.5; RXN-14531)
   enzyme: tRNA (N(6)-L-threonylcarbamoyladenosine(37)-C(2))- methylthiotransferase MtaB, encoded by SPO_RS01410
- a [ThiI sulfur-carrier protein]-L-cysteine + L-cysteine <=> a [ThiI sulfur-carrier protein]-S-sulfanyl-L-cysteine + L-alanine (EC 2.8.1.7; RXN-9787)
   enzyme: cysteine desulfurase, encoded by SPO_RS09725, SPO_RS10220, SPO_RS04380
- L-cysteine + an unsulfurated [sulfur carrier] => L-alanine + a sulfurated [sulfur carrier] (EC 2.8.1.7; RXN-12588)
   enzyme: cysteine desulfurase, encoded by SPO_RS09725, SPO_RS10220, SPO_RS04380
- a phenol + an aryl sulfate <=> an aryl sulfate + a phenol (EC 2.8.2.22; ARYLSULFATE-SULFOTRANSFERASE-RXN)
   enzyme: aryl-sulfate sulfotransferase, encoded by SPO_RS09665
- 2 S-adenosyl-L-methionine + a [pyruvate dehydrogenase E2 protein] N6-octanoyl-L-lysine + 2 sulfurated [sulfur carrier] + 2 reduced [2Fe-2S] ferredoxin <=> a [pyruvate dehydrogenase E2 protein] N6-lipoyl-L-lysine + 2 L-methionine + 2 5'-deoxyadenosine + 2 unsulfurated [sulfur carrier] + 2 oxidized [2Fe-2S] ferredoxin (EC 2.8.1.8; RXN-14957)
   enzyme: lipoyl synthase, encoded by SPO_RS10660
- a sulfurated [sulfur carrier] + hydrogen cyanide => an unsulfurated [sulfur carrier] + thiocyanate + H+ (EC 2.8.1.1; RXN0-6359)
   enzyme: rhodanese, encoded by SPO_RS07300
- succinyl-CoA + 4-methyl-3-oxoadipate <=> succinate + 4-methyl-3-oxoadipyl-CoA (EC 2.8.3.6; RXN-10085)
   enzyme: succinyl-CoA--3-ketoacid-CoA transferase, encoded by SPO_RS15615, SPO_RS15620
- 2 S-adenosyl-L-methionine + N6-(3-methylbut-2-en-1-yl)-adenosine37 in tRNA + a sulfurated [sulfur carrier] + a reduced two electron carrier => 2-methylsulfanyl-N6-dimethylallyladenosine37 in tRNA + S-adenosyl-L-homocysteine + an unsulfurated [sulfur carrier] + 5'-deoxyadenosine + L-methionine + an oxidized electron carrier + 2 H+ (EC 2.8.4.3; RXN0-5063)
   enzyme: succinate dehydrogenase, hydrophobic membrane anchor protein, encoded by SPO_RS01825
- 2 S-adenosyl-L-methionine + a [2-oxoglutarate-dehydrogenase E2 protein] N6-octanoyl-L-lysine + 2 sulfurated [sulfur carrier] + 2 reduced [2Fe-2S] ferredoxin <=> a [2-oxoglutarate dehydrogenase E2 protein] N6-lipoyl-L-lysine + 2 L-methionine + 2 5'-deoxyadenosine + 2 unsulfurated [sulfur carrier] + 2 oxidized [2Fe-2S] ferredoxin (EC 2.8.1.8; RXN-14959)
   enzyme: lipoyl synthase, encoded by SPO_RS10660
- an [L-cysteine desulfurase]-S-sulfanyl-L-cysteine + a cytosine32 in tRNA + ATP + 2 reduced ferredoxin [iron-sulfur] cluster + H+ => an [L-cysteine desulfurase]-L-cysteine + a 2-thiocytosine32 in tRNA + AMP + diphosphate + 2 oxidized ferredoxin [iron-sulfur] cluster (EC 2.8.1; TRNA-S-TRANSFERASE-RXN)
   enzyme: tRNA 2-thiocytidine(32) synthetase TtcA, encoded by SPO_RS02695
- an [L-cysteine desulfurase]-S-sulfanyl-L-cysteine + an unsulfurated [sulfur carrier] <=> an [L-cysteine desulfurase]-L-cysteine + a sulfurated [sulfur carrier] (EC 2.8.1.7; RXN-12587)
   enzyme: cysteine desulfurase, encoded by SPO_RS09725, SPO_RS10220, SPO_RS04380
- 2 S-adenosyl-L-methionine + a sulfurated [sulfur carrier] + dethiobiotin + 2 reduced [2Fe-2S] ferredoxin => an unsulfurated [sulfur carrier] + biotin + 2 5'-deoxyadenosine + 2 L-methionine + 2 oxidized [2Fe-2S] ferredoxin (EC 2.8.1.6; 2.8.1.6-RXN)
   enzyme: biotin synthase, encoded by SPO_RS16910
- succinyl-CoA + acetoacetate <=> succinate + acetoacetyl-CoA (EC 2.8.3.5; RXNI-2)
   enzyme: succinyl-CoA--3-ketoacid-CoA transferase, encoded by SPO_RS15620, SPO_RS15615
- 2 S-adenosyl-L-methionine + a [glycine-cleavage complex H protein] N6-octanoyl-L-lysine + 2 sulfurated [sulfur carrier] + 2 reduced [2Fe-2S] ferredoxin <=> a [glycine-cleavage complex H protein] N6-[(R)-lipoyl]-L-lysine + 2 L-methionine + 2 5'-deoxyadenosine + 2 unsulfurated [sulfur carrier] + 2 oxidized [2Fe-2S] ferredoxin (EC 2.8.1.8; RXN-14950)
   enzyme: lipoyl synthase, encoded by SPO_RS10660
